MapMan bin: Redox homeostasis > glutathione-based redox regulation > glutathione S-transferase activities > class zeta glutathione S-transferase
Species: Beta vulgaris
Database: MapMan bin assignment (PLAZA 5.0)
Identifier: 10.3.3.1
Parent bin: Redox homeostasis > glutathione-based redox regulation > glutathione S-transferase activities

Genes assigned to this bin (3):
- EL10Ac1g00889
- EL10Ac1g00891
- EL10Ac6g13936
